L-phenylalanine biosynthesis in Moraxella caviae

Class: Amino-acid biosynthesis. Proteins placed by automatic annotation (unreviewed entries).

Sub-pathway: phenylpyruvate from prephenate
Step 1 of 1: prephenate dehydratase (EC 4.2.1.51); chorismate mutase (EC 5.4.99.5). Genes: B0181_07485 (A0A1S9ZZV1)
  prephenate + H(+) = 3-phenylpyruvate + CO2 + H2O [RHEA:21648]
  chorismate = prephenate [RHEA:13897]
